Pantothenate and CoA biosynthesis - Mucilaginibacter jinjuensis
KEGG pathway mjj00770
Organism: Mucilaginibacter jinjuensis (Prokaryotes > Bacteria > Bacteroidota > Mucilaginibacter)
Genes are placed on KEGG's reference pathway by orthology. The organism may not use every step.
Class: Metabolism > Metabolism of cofactors and vitamins

Pyrimidine degradation, uracil => beta-alanine, thymine => 3-aminoisobutanoate (module M00046, complete in this genome):
1) Uracil <=> 5,6-Dihydrouracil. 5,6-Dihydrouracil + NAD+ <=> Uracil + NADH + H+ (R00977, EC 1.3.1.1). Catalysed by dihydropyrimidine dehydrogenase (NAD+) subunit PreT: PQO05_14135; dihydropyrimidine dehydrogenase (NAD+) subunit PreA: preA (PQO05_14140).
2) 5,6-Dihydrouracil => 3-Ureidopropionate. 5,6-Dihydrouracil + H2O <=> 3-Ureidopropionate (R02269, EC 3.5.2.2). Catalysed by dihydropyrimidinase: hydA (PQO05_14125).
3) 3-Ureidopropionate => beta-Alanine. 3-Ureidopropionate + H2O <=> beta-Alanine + CO2 + Ammonia (R00905, EC 3.5.1.6). Catalysed by beta-ureidopropionase: PQO05_14130.
4) New starting compound: Thymine => (R)-5,6-Dihydrothymine. (R)-5,6-Dihydrothymine + NAD+ <=> Thymine + NADH + H+ (R11026, EC 1.3.1.1). Catalysed by dihydropyrimidine dehydrogenase (NAD+) subunit PreT: PQO05_14135; dihydropyrimidine dehydrogenase (NAD+) subunit PreA: preA.
5) (R)-5,6-Dihydrothymine => (R)-3-Ureidoisobutyrate. (R)-5,6-Dihydrothymine + H2O <=> (R)-3-Ureidoisobutyrate (R03055, EC 3.5.2.2). Catalysed by dihydropyrimidinase: hydA.
6) (R)-3-Ureidoisobutyrate => (R)-3-Amino-2-methylpropanoate. (R)-3-Ureidoisobutyrate + H2O <=> (R)-3-Amino-2-methylpropanoate + CO2 + Ammonia (R04666, EC 3.5.1.6). Catalysed by beta-ureidopropionase: PQO05_14130.

Pantothenate biosynthesis, valine/L-aspartate => pantothenate (module M00119, partly present):
1) L-Valine <=> 3-Methyl-2-oxobutanoic acid. L-Valine + 2-Oxoglutarate <=> 3-Methyl-2-oxobutanoic acid + L-Glutamate (R01214, EC 2.6.1.42). Catalysed by branched-chain amino acid aminotransferase: PQO05_02825.
2) 3-Methyl-2-oxobutanoic acid => 2-Dehydropantoate. 5,10-Methylenetetrahydrofolate + 3-Methyl-2-oxobutanoic acid + H2O <=> Tetrahydrofolate + 2-Dehydropantoate (R01226, EC 2.1.2.11). Catalysed by 3-methyl-2-oxobutanoate hydroxymethyltransferase: panB (PQO05_04175).
3) 2-Dehydropantoate <=> (R)-Pantoate. Reaction R02472. No gene is listed for this step.
4) New starting compound: L-Aspartate => beta-Alanine. L-Aspartate <=> beta-Alanine + CO2 (R00489, EC 4.1.1.11). Catalysed by aspartate 1-decarboxylase: PQO05_01595.
5) (R)-Pantoate + beta-Alanine => Pantothenate. ATP + (R)-Pantoate + beta-Alanine <=> AMP + Diphosphate + Pantothenate (R02473, EC 6.3.2.1). Catalysed by pantoate--beta-alanine ligase: panC (PQO05_01600).

Further reactions:
  D-4'-Phosphopantothenate => (R)-4'-Phosphopantothenoyl-L-cysteine. CTP + D-4'-Phosphopantothenate + L-Cysteine <=> CMP + Diphosphate + (R)-4'-Phosphopantothenoyl-L-cysteine (R04231, EC 6.3.2.5). Catalysed by phosphopantothenoylcysteine decarboxylase / phosphopantothenate---cysteine ligase: coaBC (PQO05_23010).
  (R)-4'-Phosphopantothenoyl-L-cysteine => Pantetheine 4'-phosphate. (R)-4'-Phosphopantothenoyl-L-cysteine <=> Pantetheine 4'-phosphate + CO2 (R03269, EC 4.1.1.36). Catalysed by phosphopantothenoylcysteine decarboxylase / phosphopantothenate---cysteine ligase: coaBC.
  Pantetheine 4'-phosphate <=> Dephospho-CoA. ATP + Pantetheine 4'-phosphate <=> Diphosphate + Dephospho-CoA (R03035, EC 2.7.7.3). Catalysed by pantetheine-phosphate adenylyltransferase: coaD (PQO05_12325).
  CoA + Apo-[acyl-carrier protein] => Acyl-carrier protein + Adenosine 3',5'-bisphosphate. CoA + Apo-[acyl-carrier protein] <=> Adenosine 3',5'-bisphosphate + Acyl-carrier protein (R01625, EC 2.7.8.7). Catalysed by holo-[acyl-carrier protein] synthase: acpS (PQO05_25245).
  Pyruvate => (S)-2-Acetolactate. (S)-2-Acetolactate + CO2 <=> 2 Pyruvate (R00226, EC 2.2.1.6). Catalysed by acetolactate synthase I/II/III large subunit: ilvB (PQO05_21545); acetolactate synthase I/III small subunit: ilvN (PQO05_21550).
  (S)-2-Acetolactate => (R)-2,3-Dihydroxy-3-methylbutanoate. (R)-2,3-Dihydroxy-3-methylbutanoate + NADP+ <=> (S)-2-Acetolactate + NADPH + H+ (R04439, EC 1.1.1.86). Catalysed by ketol-acid reductoisomerase: ilvC (PQO05_21555).
  (R)-2,3-Dihydroxy-3-methylbutanoate => 3-Methyl-2-oxobutanoic acid. (R)-2,3-Dihydroxy-3-methylbutanoate <=> 3-Methyl-2-oxobutanoic acid + H2O (R04441, EC 4.2.1.9). Catalysed by dihydroxy-acid dehydratase: ilvD (PQO05_21540).

Modules complete in this genome:
  Valine/isoleucine biosynthesis, pyruvate => valine / 2-oxobutanoate => isoleucine (M00019)
  Pyrimidine degradation, uracil => beta-alanine, thymine => 3-aminoisobutanoate (M00046)
